# Chromatin organisation > post-translational histone modification > histone lysine methylation > COMPASS histone trimethylation complex > component RBL

Organism: Petunia axillaris
Source: MapMan bin assignment (PLAZA 5.0)

Genes assigned to this bin (1):
- Peaxi162Scf00647g00139

Identifier: 12.3.3.1.2
Parent bin: Chromatin organisation > post-translational histone modification > histone lysine methylation > COMPASS histone trimethylation complex
